EMBL GEMs Streptomyces thermovulgaris NRRL B 12375: Murein Biosynthesis
Organism: Streptomyces thermovulgaris NRRL B 12375
9 reactions and 4 genes.
The model file names no subsystems; reactions are grouped by the subsystem or pathway that their identifiers have in BiGG, VMH, KEGG or MetaCyc, so a group may be only a fragment of its pathway.

1. Murein D,D-carboxypeptidase (murein5p3p) (periplasm), EC 3.4.16.4
   H2O + Two linked disacharide pentapeptide and tripeptide murein units (uncrosslinked, middle of chain) -> D-Alanine + Two linked disacharide tetrapeptide and tripeptide murein units (uncrosslinked, middle of chain)  (periplasm)

2. Murein polymerizing transglycosylase
   2 Undecaprenyl-diphospho-N-acetylmuramoyl-(N-acetylglucosamine)-L-ala-D-glu-meso-2,6-diaminopimeloyl-D-ala-D-ala [cytosol] -> 2 H+ [cytosol] + 2 Undecaprenyl diphosphate [cytosol] + Two linked disacharide pentapeptide murein units (uncrosslinked, middle of chain) [periplasm]
   Genes: WP_086791160.1 or WP_086792549.1 or (WP_086791160.1 and WP_086791802.1)

3. Murein crosslinking transpeptidase 1A:(A2pm->D-ala) (periplasm)
   Two linked disacharide pentapeptide murein units (uncrosslinked, middle of chain) -> D-Alanine + Two disacharide linked murein units, pentapeptide crosslinked tetrapeptide (A2pm->D-ala) (middle of chain)  (periplasm)
   Genes: WP_067389856.1 or WP_086791160.1

4. Murein L,D-carboxypeptidase (murein5px4p) (periplasm), EC 3.4.17.13
   H2O + Two disacharide linked murein units, pentapeptide crosslinked tetrapeptide (A2pm->D-ala) (middle of chain) -> D-Alanyl-D-alanine + Two disacharide linked murein units, tripeptide crosslinked tetrapeptide (A2pm->D-ala) (middle of chain)  (periplasm)

5. Murein crosslinking transpeptidase 1B:(A2pm->A2pm) (periplasm)
   Two linked disacharide pentapeptide murein units (uncrosslinked, middle of chain) -> D-Alanyl-D-alanine + Two disacharide linked murein units, pentapeptide corsslinked tripeptide (A2pm->A2pm) (middle of chain)  (periplasm)
   Genes: WP_067389856.1 or WP_086791160.1

6. Murein L,D-carboxypeptidase (murein5px3p) (periplasm), EC 3.4.17.13
   H2O + Two disacharide linked murein units, pentapeptide corsslinked tripeptide (A2pm->A2pm) (middle of chain) -> D-Alanyl-D-alanine + Two disacharide linked murein units, tripeptide crosslinked tripeptide (A2pm->A2pm) (middle of chain)  (periplasm)

7. Murein polymerizing transglycosylase 2 (three linked units)
   Undecaprenyl-diphospho-N-acetylmuramoyl-(N-acetylglucosamine)-L-ala-D-glu-meso-2,6-diaminopimeloyl-D-ala-D-ala [cytosol] + Two linked disacharide pentapeptide murein units (uncrosslinked, middle of chain) [periplasm] -> H+ [cytosol] + Undecaprenyl diphosphate [cytosol] + Three linked disacharide pentapeptide murein units (uncrosslinked, middle of chain) [periplasm]
   Genes: WP_086791160.1 or (WP_086791160.1 and WP_086791802.1)

8. Murein crosslinking transpeptidase 1A:(A2pm->D-ala) (periplasm)
   Three linked disacharide pentapeptide murein units (uncrosslinked, middle of chain) -> 2 D-Alanine + Three disacharide linked murein units (pentapeptide crosslinked tetrapeptide (A2pm->D-ala) tetrapeptide corsslinked tetrapeptide (A2pm->D-ala)) (middle of chain)  (periplasm)
   Genes: WP_067389856.1 or WP_086791160.1

9. Murein D,D-carboxypeptidase (murein5px4px4p) (periplasm), EC 3.4.16.4
   H2O + Three disacharide linked murein units (pentapeptide crosslinked tetrapeptide (A2pm->D-ala) tetrapeptide corsslinked tetrapeptide (A2pm->D-ala)) (middle of chain) -> D-Alanine + Three disacharide linked murein units (tetrapeptide crosslinked tetrapeptide (A2pm->D-ala) & tetrapeptide corsslinked tetrapeptide (A2pm->D-ala)) (middle of chain)  (periplasm)